UDP-N-acetyl-alpha-D-glucosamine biosynthesis in Bhargavaea ginsengi

Class: Nucleotide-sugar biosynthesis. Proteins placed by automatic annotation (unreviewed entries).

Sub-pathway: UDP-N-acetyl-alpha-D-glucosamine from N-acetyl-alpha-D-glucosamine 1-phosphate
Step 1 of 1: UDP-N-acetylglucosamine diphosphorylase (EC 2.7.7.23); glucosamine-1-phosphate N-acetyltransferase (EC 2.3.1.157). Genes: glmU (SAMN04488127_3035, A0A1H7C5Y6)
  N-acetyl-alpha-D-glucosamine 1-phosphate + UTP + H(+) = UDP-N-acetyl-alpha-D-glucosamine + diphosphate [RHEA:13509]
  alpha-D-glucosamine 1-phosphate + acetyl-CoA = N-acetyl-alpha-D-glucosamine 1-phosphate + CoA + H(+) [RHEA:13725]
